Organism: Arabidopsis thaliana

Ligands in cell-cell communication lists:
- EPF1 (Protein EPIDERMAL PATTERNING FACTOR 1): listed by PlantPhoneDB; from STRING
- EPF2 (Protein EPIDERMAL PATTERNING FACTOR 2): listed by PlantPhoneDB; from STRING
- SDD1: listed by PlantPhoneDB; from STRING

Receptor: YDA
Protein name: Mitogen-activated protein kinase kinase kinase YODA